D-glucarate degradation in Halomonas elongata DSM 2581

Class: Carbohydrate acid metabolism. Proteins placed by automatic annotation (unreviewed entries).

Sub-pathway: 2,5-dioxopentanoate from D-glucarate
Step 2 of 2: 5-dehydro-4-deoxyglucarate dehydratase (EC 4.2.1.41). Genes: HELO_3417 (E1V6S2)
  5-dehydro-4-deoxy-D-glucarate + H(+) = 2,5-dioxopentanoate + CO2 + H2O [RHEA:24608]
